Organism: Halorubrum lacusprofundi ATCC 49239. Proteins placed by automatic annotation (unreviewed entries).

Sub-pathway: L-histidine from 5-phospho-alpha-D-ribose 1-diphosphate
Step 2 of 9: phosphoribosyl-ATP diphosphatase (EC 3.6.1.31). Genes: hisE (Hlac_0369, B9LSC7)
  1-(5-phospho-beta-D-ribosyl)-ATP + H2O = 1-(5-phospho-beta-D-ribosyl)-5'-AMP + diphosphate + H(+) [RHEA:22828]
Step 3 of 9: phosphoribosyl-AMP cyclohydrolase (EC 3.5.4.19). Genes: hisI (Hlac_2182, B9LRA5)
  1-(5-phospho-beta-D-ribosyl)-5'-AMP + H2O = 1-(5-phospho-beta-D-ribosyl)-5-[(5-phospho-beta-D-ribosylamino)methylideneamino]imidazole-4-carboxamide [RHEA:20049]
Step 4 of 9: 1-(5-phosphoribosyl)-5-[(5-phosphoribosylamino)methylideneamino]imidazole-4-carboxamide isomerase (EC 5.3.1.16). Genes: hisA (Hlac_2699, B9LU76)
  1-(5-phospho-beta-D-ribosyl)-5-[(5-phospho-beta-D-ribosylamino)methylideneamino]imidazole-4-carboxamide = 5-[(5-phospho-1-deoxy-D-ribulos-1-ylimino)methylamino]-1-(5-phospho-beta-D-ribosyl)imidazole-4-carboxamide [RHEA:15469]
Step 5 of 9: imidazole glycerol-phosphate synthase (EC 4.3.2.10). Genes: hisF (Hlac_0547, B9LTL5)
  5-[(5-phospho-1-deoxy-D-ribulos-1-ylimino)methylamino]-1-(5-phospho-beta-D-ribosyl)imidazole-4-carboxamide + L-glutamine = D-erythro-1-(imidazol-4-yl)glycerol 3-phosphate + 5-amino-1-(5-phospho-beta-D-ribosyl)imidazole-4-carboxamide + L-glutamate + H(+) [RHEA:24793]
Step 5 of 9: imidazole glycerol-phosphate synthase (EC 4.3.2.10); glutaminase (EC 3.5.1.2). Genes: hisH (Hlac_0375, B9LSD3)
  5-[(5-phospho-1-deoxy-D-ribulos-1-ylimino)methylamino]-1-(5-phospho-beta-D-ribosyl)imidazole-4-carboxamide + L-glutamine = D-erythro-1-(imidazol-4-yl)glycerol 3-phosphate + 5-amino-1-(5-phospho-beta-D-ribosyl)imidazole-4-carboxamide + L-glutamate + H(+) [RHEA:24793]
  L-glutamine + H2O = L-glutamate + NH4(+) [RHEA:15889]
Step 6 of 9: imidazoleglycerol-phosphate dehydratase (EC 4.2.1.19). Genes: hisB (Hlac_2701, B9LU78)
  D-erythro-1-(imidazol-4-yl)glycerol 3-phosphate = 3-(imidazol-4-yl)-2-oxopropyl phosphate + H2O [RHEA:11040]
Step 8 of 9: histidinol-phosphatase (EC 3.1.3.15). Genes: Hlac_1354 (B9LNK7)
  L-histidinol phosphate + H2O = L-histidinol + phosphate [RHEA:14465]
Step 9 of 9: histidinol dehydrogenase (EC 1.1.1.23). Genes: hisD (Hlac_2478, B9LT79)
  L-histidinol + 2 NAD(+) + H2O = L-histidine + 2 NADH + 3 H(+) [RHEA:20641]

Pathway: L-histidine biosynthesis (amino-acid biosynthesis) in Halorubrum lacusprofundi ATCC 49239.
